# Vancomycin resistance - Bradyrhizobium pachyrhizi
KEGG pathway bpah01502
Organism: Bradyrhizobium pachyrhizi (Prokaryotes > Bacteria > Alphaproteobacteria > Bradyrhizobium)
Projected from a reference pathway through KEGG orthologs, so not all of it need apply to this organism.
Class: Human Diseases > Drug resistance: antimicrobial

Genes:
- QA639_25010: M15 family metallopeptidase [K08641; EC 3.4.13.22]
- QA639_31295: D-alanine--D-alanine ligase [K01921; EC 6.3.2.4]
- QA639_39970: ATP-grasp domain-containing protein [K01921; EC 6.3.2.4]
- alr (QA639_19555): alanine racemase [K01775; EC 5.1.1.1]
- QA639_31330: UDP-N-acetylmuramoylalanyl-D-glutamyl-2,6-diaminopimelate--D-alanyl-D-alanine ligase [K01929; EC 6.3.2.10]
- mraY (QA639_31325): phospho-N-acetylmuramoyl-pentapeptide-transferase [K01000; EC 2.7.8.13]
- murG (QA639_31310): undecaprenyldiphospho-muramoylpentapeptide beta-N-acetylglucosaminyltransferase [K02563; EC 2.4.1.227]
